One subsystem of Lelliottia_amnigena_S47_bc47__testmultiplegenomes_RAST_fbamodel_SEED_model (TheMEMOLab/SalmonMicrobialGenomeAtlas_SMGA), a genome-scale metabolic model of Lelliottia amnigena: 13 reactions and 21 genes.
The model file names no subsystems; reactions are grouped by the subsystem or pathway that their identifiers have in BiGG, VMH, KEGG or MetaCyc, so a group may be only a fragment of its pathway.

1. S Lactoylglutathione hydrolase, EC 3.1.2.6
   H2O + (R)-S-Lactoylglutathione => GSH + H+ + D-Lactate  (cytosol_0)
   Genes: Lelliottia_amnigena_S47_bc47__testmultiplegenomes.RAST.CDS.2978

2. S Lactoylglutathione methylglyoxal lyase isomerizing, EC 4.4.1.5
   (R)-S-Lactoylglutathione <=> GSH + 2-Oxopropanal  (cytosol_0)
   Genes: Lelliottia_amnigena_S47_bc47__testmultiplegenomes.RAST.CDS.1818

3. Lactate NAD plus oxidoreductase, EC 1.1.1.28
   NAD + D-Lactate <=> NADH + Pyruvate + H+  (cytosol_0)
   Genes: Lelliottia_amnigena_S47_bc47__testmultiplegenomes.RAST.CDS.441 or Lelliottia_amnigena_S47_bc47__testmultiplegenomes.RAST.CDS.1565

4. ATP:pyruvate,water phosphotransferase, EC 2.7.9.2
   H2O + ATP + Pyruvate => Phosphate + AMP + Phosphoenolpyruvate + 3 H+  (cytosol_0)
   Genes: Lelliottia_amnigena_S47_bc47__testmultiplegenomes.RAST.CDS.1875

5. phosphate oxaloacetate carboxy lyase adding phosphatephosphoenolpyruvate forming, EC 4.1.1.31
   Phosphate + Oxaloacetate + H+ <=> H2O + CO2 + Phosphoenolpyruvate  (cytosol_0)
   Genes: Lelliottia_amnigena_S47_bc47__testmultiplegenomes.RAST.CDS.4045 or Lelliottia_amnigena_S47_bc47__testmultiplegenomes.RAST.CDS.4044

6. Acetyl-CoA:formate C-acetyltransferase, EC 2.3.1.54
   CoA + Pyruvate => Acetyl-CoA + Formate  (cytosol_0)
   Genes: Lelliottia_amnigena_S47_bc47__testmultiplegenomes.RAST.CDS.2388 or Lelliottia_amnigena_S47_bc47__testmultiplegenomes.RAST.CDS.4599 or Lelliottia_amnigena_S47_bc47__testmultiplegenomes.RAST.CDS.2293

7. acetyl CoA glyoxylate C acetyltransferase thioester hydrolysing carboxymethyl forming, EC 2.3.3.9, 4.1.3.2
   H2O + Acetyl-CoA + Glyoxalate => CoA + H+ + L-Malate  (cytosol_0)
   Genes: Lelliottia_amnigena_S47_bc47__testmultiplegenomes.RAST.CDS.3609

8. (S)-Malate:(acceptor) oxidoreductase, EC 1.1.5.4
   FAD + H+ + L-Malate <=> Oxaloacetate + FADH2  (cytosol_0)
   Genes: Lelliottia_amnigena_S47_bc47__testmultiplegenomes.RAST.CDS.376

9. S malate NAD plus oxidoreductase decarboxylating, EC 1.1.1.38, 1.1.1.39
   NAD + L-Malate => NADH + CO2 + Pyruvate  (cytosol_0)
   Genes: Lelliottia_amnigena_S47_bc47__testmultiplegenomes.RAST.CDS.1313 or Lelliottia_amnigena_S47_bc47__testmultiplegenomes.RAST.CDS.1314

10. (S)-Lactate:ferricytochrome-c 2-oxidoreductase, EC 1.1.2.3
   2 Cytochrome c3+ + L-Lactate <=> Pyruvate + 2 H+ + 2 Cytochrome c2+  (cytosol_0)
   Genes: Lelliottia_amnigena_S47_bc47__testmultiplegenomes.RAST.CDS.3722

11. (S)-Malate:NADP+ oxidoreductase(oxaloacetate-decarboxylating), EC 1.1.1.40
   NADP + L-Malate => NADPH + CO2 + Pyruvate  (cytosol_0)
   Genes: Lelliottia_amnigena_S47_bc47__testmultiplegenomes.RAST.CDS.207

12. (S)-lactaldehyde:NAD+ oxidoreductase, EC 1.2.1.-, 1.2.1.21, 1.2.1.22
   H2O + NAD + L-Lactaldehyde <=> NADH + 2 H+ + L-Lactate  (cytosol_0)
   Genes: Lelliottia_amnigena_S47_bc47__testmultiplegenomes.RAST.CDS.3988 or Lelliottia_amnigena_S47_bc47__testmultiplegenomes.RAST.CDS.1541 or Lelliottia_amnigena_S47_bc47__testmultiplegenomes.RAST.CDS.3704

13. Acetyl phosphate phosphohydrolase, EC 3.6.1.7
   H2O + Acetylphosphate => Phosphate + Acetate + H+  (cytosol_0)
   Genes: Lelliottia_amnigena_S47_bc47__testmultiplegenomes.RAST.CDS.2218 or Lelliottia_amnigena_S47_bc47__testmultiplegenomes.RAST.CDS.5044

Genes: Lelliottia_amnigena_S47_bc47__testmultiplegenomes.RAST.CDS.376, Lelliottia_amnigena_S47_bc47__testmultiplegenomes.RAST.CDS.1875, Lelliottia_amnigena_S47_bc47__testmultiplegenomes.RAST.CDS.4045, Lelliottia_amnigena_S47_bc47__testmultiplegenomes.RAST.CDS.4044, Lelliottia_amnigena_S47_bc47__testmultiplegenomes.RAST.CDS.441, Lelliottia_amnigena_S47_bc47__testmultiplegenomes.RAST.CDS.1565, Lelliottia_amnigena_S47_bc47__testmultiplegenomes.RAST.CDS.1313, Lelliottia_amnigena_S47_bc47__testmultiplegenomes.RAST.CDS.1314, Lelliottia_amnigena_S47_bc47__testmultiplegenomes.RAST.CDS.207, Lelliottia_amnigena_S47_bc47__testmultiplegenomes.RAST.CDS.2978, Lelliottia_amnigena_S47_bc47__testmultiplegenomes.RAST.CDS.2388, Lelliottia_amnigena_S47_bc47__testmultiplegenomes.RAST.CDS.4599, Lelliottia_amnigena_S47_bc47__testmultiplegenomes.RAST.CDS.2293, Lelliottia_amnigena_S47_bc47__testmultiplegenomes.RAST.CDS.3609, Lelliottia_amnigena_S47_bc47__testmultiplegenomes.RAST.CDS.1818, Lelliottia_amnigena_S47_bc47__testmultiplegenomes.RAST.CDS.3722, Lelliottia_amnigena_S47_bc47__testmultiplegenomes.RAST.CDS.3988, Lelliottia_amnigena_S47_bc47__testmultiplegenomes.RAST.CDS.1541, Lelliottia_amnigena_S47_bc47__testmultiplegenomes.RAST.CDS.3704, Lelliottia_amnigena_S47_bc47__testmultiplegenomes.RAST.CDS.2218, Lelliottia_amnigena_S47_bc47__testmultiplegenomes.RAST.CDS.5044

Subsystem: Pyruvate metabolism